Organism: Methyloceanibacter methanicus. Proteins placed by automatic annotation (unreviewed entries).

Sub-pathway: heme O from protoheme
Step 1 of 1: heme o synthase (EC 2.5.1.141). Genes: ctaB (AUC68_14460, A0A1E3W4Y4)
  heme b + (2E,6E)-farnesyl diphosphate + H2O = Fe(II)-heme o + diphosphate [RHEA:28070]

Pathway: heme O biosynthesis (porphyrin-containing compound metabolism) in Methyloceanibacter methanicus.
